# Carbohydrate metabolism > nucleotide sugar biosynthesis > UDP-D-glucuronic acid biosynthesis

Organism: Vaccinium macrocarpon
Source: MapMan bin assignment (PLAZA 5.0)

Carbohydrate metabolism > nucleotide sugar biosynthesis > UDP-D-glucuronic acid biosynthesis > UDP-D-glucose 6-dehydrogenase (1):
- vmacro01324

Carbohydrate metabolism > nucleotide sugar biosynthesis > UDP-D-glucuronic acid biosynthesis > myo-inositol oxidation pathway (MIOP) (5):
vmacro00176, vmacro00177, vmacro00869, vmacro05876, vmacro18836

Identifier: 3.13.3
Parent bin: Carbohydrate metabolism > nucleotide sugar biosynthesis
Child terms with annotated genes: Carbohydrate metabolism > nucleotide sugar biosynthesis > UDP-D-glucuronic acid biosynthesis > UDP-D-glucose 6-dehydrogenase (1); Carbohydrate metabolism > nucleotide sugar biosynthesis > UDP-D-glucuronic acid biosynthesis > myo-inositol oxidation pathway (MIOP) (5)
